Organism: Microbacterium schleiferi. Proteins placed by automatic annotation (unreviewed entries).

Sub-pathway: L-leucine from 3-methyl-2-oxobutanoate
Step 1 of 4: 2-isopropylmalate synthase (EC 2.3.3.13). Genes: leuA (IT882_08305, A0A7S8MUL1)
  3-methyl-2-oxobutanoate + acetyl-CoA + H2O = (2S)-2-isopropylmalate + CoA + H(+) [RHEA:21524]
Step 2 of 4: 3-isopropylmalate dehydratase (EC 4.2.1.33). Genes: leuC (IT882_09310, A0A7S8RGI0), leuD (IT882_09305, A0A7S8RGR9)
  (2R,3S)-3-isopropylmalate = (2S)-2-isopropylmalate [RHEA:32287]
Step 3 of 4: 3-isopropylmalate dehydrogenase (EC 1.1.1.85). Genes: leuB (IT882_09675, A0A7S8MWD9)
  (2R,3S)-3-isopropylmalate + NAD(+) = 4-methyl-2-oxopentanoate + CO2 + NADH [RHEA:32271]
Step 4 of 4: branched-chain-amino-acid transaminase (EC 2.6.1.42). Genes: IT882_09670 (A0A7S8MUU6)
  L-isoleucine + 2-oxoglutarate = (S)-3-methyl-2-oxopentanoate + L-glutamate [RHEA:24801]
  L-leucine + 2-oxoglutarate = 4-methyl-2-oxopentanoate + L-glutamate [RHEA:18321]
  L-valine + 2-oxoglutarate = 3-methyl-2-oxobutanoate + L-glutamate [RHEA:24813]

Pathway: L-leucine biosynthesis (amino-acid biosynthesis) in Microbacterium schleiferi.
